Organism: Photorhabdus stackebrandtii. Proteins placed by automatic annotation (unreviewed entries).

Sub-pathway: spermidine from putrescine
Step 1 of 1: spermidine synthase (EC 2.5.1.16). Genes: speE (C5470_18430, A0A7X5QPT1)
  S-adenosyl 3-(methylsulfanyl)propylamine + putrescine = S-methyl-5'-thioadenosine + spermidine + H(+) [RHEA:12721]

Pathway: spermidine biosynthesis (amine and polyamine biosynthesis) in Photorhabdus stackebrandtii.
